# RNA biosynthesis > DNA-dependent RNA polymerase (Pol) complexes > Pol I-V shared regulatory components

Organism: Tarenaya hassleriana
Source: MapMan bin assignment (PLAZA 5.0)

RNA biosynthesis > DNA-dependent RNA polymerase (Pol) complexes > Pol I-V shared regulatory components > subunit 3 (1):
- THA.LOC104804386

RNA biosynthesis > DNA-dependent RNA polymerase (Pol) complexes > Pol I-V shared regulatory components > subunit 12 (2):
THA.LOC104810404 THA.LOC104822608

RNA biosynthesis > DNA-dependent RNA polymerase (Pol) complexes > Pol I-V shared regulatory components > subunit 4 (2):
- THA.LOC104799288
- THA.LOC104823021

RNA biosynthesis > DNA-dependent RNA polymerase (Pol) complexes > Pol I-V shared regulatory components > subunit 5 (4):
- THA.LOC104824188
- THA.LOC104808908
- THA.LOC104811068
- THA.LOC104803274

RNA biosynthesis > DNA-dependent RNA polymerase (Pol) complexes > Pol I-V shared regulatory components > subunit 6 (2):
THA.LOC104819386, THA.LOC104818368

RNA biosynthesis > DNA-dependent RNA polymerase (Pol) complexes > Pol I-V shared regulatory components > subunit 7 (4):
- THA.LOC104808579
- THA.LOC104810752
- THA.LOC104808593
- THA.LOC104799424

RNA biosynthesis > DNA-dependent RNA polymerase (Pol) complexes > Pol I-V shared regulatory components > subunit 8 (2):
THA.LOC104803962 THA.LOC104799640

RNA biosynthesis > DNA-dependent RNA polymerase (Pol) complexes > Pol I-V shared regulatory components > subunit 9 (2):
- THA.LOC104820300
- THA.LOC104821793

RNA biosynthesis > DNA-dependent RNA polymerase (Pol) complexes > Pol I-V shared regulatory components > subunit 10 (2):
- THA.LOC104809603
- THA.LOC104819397

RNA biosynthesis > DNA-dependent RNA polymerase (Pol) complexes > Pol I-V shared regulatory components > subunit 11 (2):
- THA.LOC104801974
- THA.LOC104800713

Identifier: 15.1.6
Parent bin: RNA biosynthesis > DNA-dependent RNA polymerase (Pol) complexes
Child terms with annotated genes: RNA biosynthesis > DNA-dependent RNA polymerase (Pol) complexes > Pol I-V shared regulatory components > subunit 3 (1); RNA biosynthesis > DNA-dependent RNA polymerase (Pol) complexes > Pol I-V shared regulatory components > subunit 12 (2); RNA biosynthesis > DNA-dependent RNA polymerase (Pol) complexes > Pol I-V shared regulatory components > subunit 4 (2); RNA biosynthesis > DNA-dependent RNA polymerase (Pol) complexes > Pol I-V shared regulatory components > subunit 5 (4); RNA biosynthesis > DNA-dependent RNA polymerase (Pol) complexes > Pol I-V shared regulatory components > subunit 6 (2); RNA biosynthesis > DNA-dependent RNA polymerase (Pol) complexes > Pol I-V shared regulatory components > subunit 7 (4); RNA biosynthesis > DNA-dependent RNA polymerase (Pol) complexes > Pol I-V shared regulatory components > subunit 8 (2); RNA biosynthesis > DNA-dependent RNA polymerase (Pol) complexes > Pol I-V shared regulatory components > subunit 9 (2); RNA biosynthesis > DNA-dependent RNA polymerase (Pol) complexes > Pol I-V shared regulatory components > subunit 10 (2); RNA biosynthesis > DNA-dependent RNA polymerase (Pol) complexes > Pol I-V shared regulatory components > subunit 11 (2)
